Target: Cd163
Organism: Mus musculus (translated from human by orthology)
Evidence: text mining, prediction, high-throughput screens or automatic expansion of pathway diagrams; not curated as such by hand
Identifier: Q2VLH6
Protein name: Scavenger receptor cysteine-rich type 1 protein M130

Text-mined or predicted regulation:
- Transcription factors without a cited paper, each regulates transcription of Cd163: Bmal1 [ReMap, DoRothEA confidence D]; Hnf4a [PAZAR, DoRothEA confidence D]; Jun [RegNetwork, TRED, DoRothEA confidence D]